Organism: Capsella rubella. PlantSEED functional roles with their genes and reactions; genes were assigned by protein similarity to curated Arabidopsis enzymes.

Xylose isomerase (EC 5.3.1.5)
  genes: Carubv10026323m
  alpha-D-Xylose <=> D-Lyxulose
  beta-D-Xylose <=> D-Lyxulose
Xylulose kinase (EC 2.7.1.17)
  genes: Carubv10026177m, Carubv10023070m
  ATP + D-Lyxulose <=> ADP + H+ + D-Xylulose5-phosphate

PlantSEED subsystem: Xylose utilization.
Class: Carbohydrates
MetaCyc pathways covered: D-xylose degradation I